Clusters of the STRING functional association network
Organism: Geothermobacter sp. EPRM

Mixed, incl. Nitroreductase, and Glyoxalase/fosfomycin resistance/dioxygenase domain: B5V00_04525 (Hypothetical protein); ORJ62101.1 (Hypothetical protein); ORJ62103.1 (Hypothetical protein); ORJ62152.1 (Hypothetical protein); ORJ61600.1 (Hypothetical protein); ORJ61289.1 (Lactoylglutathione lyase); ORJ60434.1 (Hypothetical protein); ORJ59837.1 (NAD(P)-dependent oxidoreductase); ORJ59583.1 (MBL fold metallo-hydrolase); B5V00_10205 (Hypothetical protein); ORJ59262.1 (Nitroreductase); ORJ59263.1 (Hypothetical protein); ORJ59264.1 (Hypothetical protein); ORJ59268.1 (Ferridoxin); ORJ59333.1 (Hypothetical protein); ORJ59095.1 (NAD(P)H-dependent dehydrogenase/reductase); ORJ59097.1 (Hydrolase); ORJ59098.1 (Antitoxin); ORJ57399.1 (NADH-dependent flavin oxidoreductase); ORJ57426.1 (Hypothetical protein); ORJ54774.1 (Glutamine amidotransferase)
Mixed, incl. Nitroreductase, and Nitrogen utilization: B5V00_04525 (Hypothetical protein); ORJ62101.1 (Hypothetical protein); ORJ62103.1 (Hypothetical protein); ORJ61600.1 (Hypothetical protein); B5V00_10205 (Hypothetical protein); ORJ59262.1 (Nitroreductase); ORJ59268.1 (Ferridoxin); ORJ59095.1 (NAD(P)H-dependent dehydrogenase/reductase); ORJ59097.1 (Hydrolase); ORJ59098.1 (Antitoxin); ORJ57426.1 (Hypothetical protein)
Mixed, incl. Nitroreductase, and NADPH-dependent FMN reductase: B5V00_04525 (Hypothetical protein); ORJ61600.1 (Hypothetical protein); B5V00_10205 (Hypothetical protein); ORJ59262.1 (Nitroreductase); ORJ59268.1 (Ferridoxin); ORJ57426.1 (Hypothetical protein)
Citrate cycle (TCA cycle), and acetyl-CoA biosynthetic process: ORJ63427.1 (NADP-dependent malic enzyme); ORJ63596.1 (Cobyrinic acid a,c-diamide synthase); ORJ62843.1 (Hypothetical protein); ORJ63016.1 (Type I citrate synthase); sucC (succinate--CoA ligase subunit beta); sucD (succinate--CoA ligase subunit alpha); ORJ62116.1 (Aspartate aminotransferase); pckA (Phosphoenolpyruvate carboxykinase (ATP)); ORJ61546.1 (Fumarate hydratase); ORJ61294.1 (Pyruvate:ferredoxin (flavodoxin) oxidoreductase); ORJ60688.1 (Succinate-semialdehyde dehydrogenase I); ORJ60464.1 (acetyl-CoA hydrolase); ORJ60535.1 (Oxidoreductase); ORJ60235.1 (Dihydrolipoamide succinyltransferase); ORJ60236.1 (2-oxoglutarate dehydrogenase E1 component); ORJ59793.1 (Aconitate hydratase 1); ORJ59825.1 (Hypothetical protein); ORJ59826.1 (3-methyl-2-oxobutanoate dehydrogenase subunit VorB); ORJ59891.1 (2-oxoglutarate oxidoreductase); ORJ59827.1 (2-oxoacid:ferredoxin oxidoreductase subunit gamma); ORJ59573.1 (Pyruvate carboxylase); ORJ59244.1 (4-hydroxybutyrate CoA-transferase); ORJ59245.1 (CoA-binding protein); ORJ58620.1 (acyl-CoA synthetase); aspA (Aspartate ammonia-lyase); ORJ57417.1 (Hypothetical protein); ORJ57418.1 (Hypothetical protein); ORJ57151.1 (Pyruvate, phosphate dikinase); ORJ57089.1 (Bifunctional aconitate hydratase 2/2-methylisocitrate dehydratase); ORJ57098.1 (Isocitrate dehydrogenase (NADP(+))); mdh (Malate dehydrogenase); ORJ57100.1 (Tungsten formylmethanofuran dehydrogenase); ORJ57101.1 (2-oxoglutarate synthase subunit alpha); ORJ57102.1 (2-oxoacid:ferredoxin oxidoreductase subunit beta); ORJ57103.1 (2-oxoglutarate ferredoxin oxidoreductase subunit gamma); ackA (Propionate kinase); ORJ55909.1 (Phosphate acetyltransferase); ORJ53678.1 (Cobyrinic acid a,c-diamide synthase)
Mixed, incl. Ketone catabolic process, and Rhodanese Homology Domain: ORJ62152.1 (Hypothetical protein); ORJ61289.1 (Lactoylglutathione lyase); ORJ60434.1 (Hypothetical protein); ORJ59837.1 (NAD(P)-dependent oxidoreductase); ORJ59583.1 (MBL fold metallo-hydrolase); ORJ59263.1 (Hypothetical protein); ORJ59264.1 (Hypothetical protein); ORJ59333.1 (Hypothetical protein); ORJ57399.1 (NADH-dependent flavin oxidoreductase); ORJ54774.1 (Glutamine amidotransferase)
Rhodanese Homology Domain, and Glyoxalase I, conserved site: ORJ62152.1 (Hypothetical protein); ORJ61289.1 (Lactoylglutathione lyase); ORJ60434.1 (Hypothetical protein); ORJ59583.1 (MBL fold metallo-hydrolase); ORJ59333.1 (Hypothetical protein)
